Organism: Aureimonas jatrophae. Proteins placed by automatic annotation (unreviewed entries).

Sub-pathway: nicotinate D-ribonucleotide from nicotinate
Step 1 of 1: nicotinate phosphoribosyltransferase (EC 6.3.4.21). Genes: pncB (SAMN05192530_104207, A0A1H0HP89)
  5-phospho-alpha-D-ribose 1-diphosphate + nicotinate + ATP + H2O = nicotinate beta-D-ribonucleotide + ADP + phosphate + diphosphate [RHEA:36163]

Sub-pathway: deamido-NAD(+) from nicotinate D-ribonucleotide
Step 1 of 1: nicotinate-nucleotide adenylyltransferase (EC 2.7.7.18). Genes: nadD (SAMN05192530_10196, A0A1H0C1F7)
  nicotinate beta-D-ribonucleotide + ATP + H(+) = deamido-NAD(+) + diphosphate [RHEA:22860]

Sub-pathway: NAD(+) from deamido-NAD(+) (L-Gln route)
Step 1 of 1: NAD(+) synthase (glutamine-hydrolyzing) (EC 6.3.5.1). Genes: nadE (SAMN05192530_106194, A0A1H0JIN4)
  deamido-NAD(+) + L-glutamine + ATP + H2O = L-glutamate + AMP + diphosphate + NAD(+) + H(+) [RHEA:24384]

Sub-pathway: quinolinate from L-kynurenine
Step 2 of 3: kynureninase (EC 3.7.1.3). Genes: kynU (SAMN05192530_104203, A0A1H0HQ31)
  3-hydroxy-L-kynurenine + H2O = 3-hydroxyanthranilate + L-alanine + H(+) [RHEA:25143]
  L-kynurenine + H2O = anthranilate + L-alanine + H(+) [RHEA:16813]

Pathway: NAD(+) biosynthesis (cofactor biosynthesis) in Aureimonas jatrophae.
